Chronic myeloid leukemia - Ursus maritimus (polar bear)
KEGG pathway umr05220
Organism: Ursus maritimus (polar bear) (Eukaryotes > Animals > Mammals > Carnivora)
The steps and any description are KEGG's general ones. This genome's genes are matched to them by orthology.
Class: Human Diseases > Cancer: specific types

Chronic myeloid leukemia (CML) is a clonal myeloproliferative disorder of a pluripotent stem cell. The natural history of CML has a triphasic clinical course comprising of an initial chronic phase (CP), which is characterized by expansion of functionally normal myeloid cells, followed by an accelerated phase (AP) and finally a more aggressive blast phase (BP), with loss of terminal differentiation capacity. On the cellular level, CML is associated with a specific chromosome abnormality, the t(9; 22) reciprocal translocation that forms the Philadelphia (Ph) chromosome. The Ph chromosome is the result of a molecular rearrangement between the c-ABL proto-oncogene on chromosome 9 and the BCR (breakpoint cluster region) gene on chromosome 22. The BCR/ABL fusion gene encodes p210 BCR/ABL, an oncoprotein, which, unlike the normal p145 c-Abl, has constitutive tyrosine kinase activity and is predominantly localized in the cytoplasm. While fusion of c-ABL and BCR is believed to be the primary cause of the chronic phase of CML, progression to blast crisis requires other molecular changes. Common secondary abnormalities include mutations in TP53, RB, and p16/INK4A, or overexpression of genes such as EVI1. Additional chromosome translocations are also observed,such as t(3;21)(q26;q22), which generates AML1-EVI1.

Interactions and regulation (reference wiring, genes placed by orthology)
* Key: -> activation, -| inhibition, => induced expression, =| repressed expression, --- binding, -+- dissociation, ..> indirect effect, -/- lost interaction, ... state change.
* ABL1/BCR -> GRB2; STAT5A/103672570 [STAT5B]
* ABL1/BCR -> the complex of CRKL + CBL; SHC1 group (SHC1, SHC2, SHC3, SHC4) (phosphorylation)
* ABL1/BCR ..> MYC
* the complex of CRKL + CBL -> PIK3CD group (PIK3CD, PIK3CA, PIK3CB, PIK3R1, PIK3R3, PIK3R2)
* PIK3CD group is linked to AKT2/AKT3/AKT1 via Phosphatidylinositol-3,4,5-trisphosphate
* AKT2/AKT3/AKT1 -> CHUK/IKBKB/IKBKG; MDM2 (phosphorylation)
* AKT2/AKT3/AKT1 -| BAD; CDKN1B (phosphorylation)
* BAD -| BCL2L1
* CHUK/IKBKB/IKBKG phosphorylates NFKBIA
* MDM2 -| TP53
* GRB2 -> GAB2; SOS2/SOS1
* GAB2 -> PIK3CD group; PTPN11/103682087 [PTPN11]
* SOS2/SOS1 -> HRAS group (HRAS, KRAS, NRAS, 103669173 [HRAS])
* HRAS group -> BRAF/RAF1/ARAF
* BRAF/RAF1/ARAF -> MAP2K1/MAP2K2 (phosphorylation)
* MAP2K1/MAP2K2 -> MAPK3/MAPK1 (phosphorylation)
* STAT5A/103672570 [STAT5B] => BCL2L1
* NFKB1/RELA -+- NFKBIA
* 103666989 [CDKN2A] -/- MDM2
* TP53 => CDKN1A
* CDKN1A -| the complex of CDK4/CDK6 + CCND1
* the complex of CDK4/CDK6 + CCND1 phosphorylates RB1
* 103666989 [CDKN2A] -/- the complex of CDK4/CDK6 + CCND1
* TP53 -/- CDKN1A; GADD45A group (GADD45A, GADD45B, 103663314 [GADD45], 121100135 [GADD45]); BAX; BAK1; DDB2; POLK
* E2F1/E2F2/E2F3 -+- RB1
* TGFB1/TGFB2/TGFB3 -> the complex of TGFBR2 + TGFBR1
* the complex of TGFBR2 + TGFBR1 -> SMAD3 (phosphorylation)
* SMAD4 --- SMAD3
* MECOM -> the complex of HDAC1/HDAC2 + CTBP2/CTBP1
* MECOM/RUNX1 -> the complex of HDAC1/HDAC2 + CTBP2/CTBP1

Genes
* CDK4 (103656694): cyclin-dependent kinase 4 [K02089; EC 2.7.11.22]
* MDM2 (103656869): E3 ubiquitin-protein ligase Mdm2 [K06643; EC 2.3.2.27]
* BAX (103657107): apoptosis regulator BAX isoform X1 [K02159]
* MAPK3 (103657827): mitogen-activated protein kinase 3 isoform X1 [K04371; EC 2.7.11.24]
* TGFB2 (103658194): transforming growth factor beta-2 proprotein isoform X1 [K13376]
* CDK6 (103658796): cyclin-dependent kinase 6 [K02091; EC 2.7.11.22]
* CHUK (103658916): inhibitor of nuclear factor kappa-B kinase subunit alpha [K04467; EC 2.7.11.10]
* CTBP2 (103659474): C-terminal-binding protein 2 isoform X1 [K04496; EC 1.1.1.428]
* TP53 (103660368): cellular tumor antigen p53 isoform X1 [K04451]
* AKT2 (103661038): RAC-beta serine/threonine-protein kinase isoform X1 [K04456; EC 2.7.11.1]
* PTPN11 (103661289): tyrosine-protein phosphatase non-receptor type 11 isoform X1 [K07293; EC 3.1.3.48]
* MYC (103661697): myc proto-oncogene protein isoform X1 [K04377]
* CBL (103662312): E3 ubiquitin-protein ligase CBL isoform X1 [K04707; EC 2.3.2.27]
* GADD45A (103663135): growth arrest and DNA damage-inducible protein GADD45 alpha isoform X1 [K04402]
* SHC3 (103663185): SHC-transforming protein 3 isoform X1 [K17448]
* 103663314: growth arrest and DNA-damage-inducible protein [K04402]
* POLK (103663562): DNA polymerase kappa [K03511; EC 2.7.7.7]
* PIK3R1 (103663617): phosphatidylinositol 3-kinase regulatory subunit alpha isoform X3 [K02649]
* SMAD4 (103664305): mothers against decapentaplegic homolog 4 [K04501]
* ARAF (103664348): serine/threonine-protein kinase A-Raf [K08845; EC 2.7.11.1]
* KRAS (103665244): GTPase KRas isoform X1 [K07827]
* SOS2 (103665409): son of sevenless homolog 2 isoform X1 [K03099]
* BAK1 (103665481): bcl-2 homologous antagonist/killer [K14021]
* CDKN1A (103665536): cyclin-dependent kinase inhibitor 1 isoform X1 [K06625]
* GRB2 (103665736): growth factor receptor-bound protein 2 [K04364]
* NFKBIA (103666055): NF-kappa-B inhibitor alpha [K04734]
* HDAC1 (103666443): histone deacetylase 1 [K06067; EC 3.5.1.98]
* AKT3 (103666688): RAC-gamma serine/threonine-protein kinase isoform X1 [K04456; EC 2.7.11.1]
* E2F2 (103666789): transcription factor E2F2 isoform X1 [K09389]
* PIK3CD (103666874): phosphatidylinositol 4,5-bisphosphate 3-kinase catalytic subunit delta isoform [K00922; EC 2.7.1.153]
* 103666989: cyclin-dependent kinase inhibitor 2A [K06621]
* SHC1 (103668383): SHC-transforming protein 1 isoform X2 [K06279]
* BRAF (103669103): serine/threonine-protein kinase B-raf isoform X1 [K04365; EC 2.7.11.1]
* 103669173: LOW QUALITY PROTEIN: GTPase HRas-like [K02833]
* BCR (103669198): breakpoint cluster region protein [K08878; EC 2.7.11.1]
* CRKL (103669230): crk-like protein [K04438]
* MAPK1 (103669286): mitogen-activated protein kinase 1 [K04371; EC 2.7.11.24]
* NRAS (103669422): GTPase NRas [K07828]
* RAF1 (103669540): RAF proto-oncogene serine/threonine-protein kinase isoform X1 [K04366; EC 2.7.11.1]
* ABL1 (103670413): tyrosine-protein kinase ABL1 [K06619; EC 2.7.10.2]
* PIK3R3 (103670766): phosphatidylinositol 3-kinase regulatory subunit gamma [K02649]
* TGFB3 (103670922): transforming growth factor beta-3 proprotein [K13377]
* HRAS (103671035): GTPase HRas isoform X3 [K02833]
* CCND1 (103671139): G1/S-specific cyclin-D1 [K04503]
* SOS1 (103671891): son of sevenless homolog 1 isoform X1 [K03099]
* DDB2 (103672315): DNA damage-binding protein 2 isoform X1 [K10140]
* 103672570: signal transducer and activator of transcription 5B [K11224]
* STAT5A (103672571): signal transducer and activator of transcription 5A isoform X1 [K11223]
* RUNX1 (103673224): runt-related transcription factor 1 isoform X1 [K08367]
* BCL2L1 (103674345): bcl-2-like protein 1 isoform X2 [K04570]
* E2F1 (103674455): transcription factor E2F1 [K17454]
* PIK3R2 (103675162): phosphatidylinositol 3-kinase regulatory subunit beta [K02649]
* PIK3CA (103676125): phosphatidylinositol 4,5-bisphosphate 3-kinase catalytic subunit alpha isoform [K00922; EC 2.7.1.153]
* SHC4 (103676722): SHC-transforming protein 4 [K17449]
* AKT1 (103676878): RAC-alpha serine/threonine-protein kinase [K04456; EC 2.7.11.1]
* CTBP1 (103676926): C-terminal-binding protein 1 isoform X1 [K04496; EC 1.1.1.428]
* HDAC2 (103676974): histone deacetylase 2 [K06067; EC 3.5.1.98]
* IKBKB (103677059): inhibitor of nuclear factor kappa-B kinase subunit beta [K07209; EC 2.7.11.10]
* TGFB1 (103677394): transforming growth factor beta-1 proprotein isoform X1 [K13375]
* RB1 (103677688): retinoblastoma-associated protein [K06618]
* CDKN1B (103677760): cyclin-dependent kinase inhibitor 1B [K06624]
* NFKB1 (103677947): nuclear factor NF-kappa-B p105 subunit isoform X1 [K02580]
* GAB2 (103678081): GRB2-associated-binding protein 2 isoform X3 [K08091]
* E2F3 (103678383): transcription factor E2F3 isoform X1 [K06620]
* PIK3CB (103678592): phosphatidylinositol 4,5-bisphosphate 3-kinase catalytic subunit beta isoform isoform X1 [K00922; EC 2.7.1.153]
* TGFBR1 (103678627): TGF-beta receptor type-1 isoform X1 [K04674; EC 2.7.11.30]
* MAP2K1 (103679064): dual specificity mitogen-activated protein kinase kinase 1 [K04368; EC 2.7.12.2]
* SMAD3 (103679154): mothers against decapentaplegic homolog 3 [K23605]
* BAD (103679423): bcl2-associated agonist of cell death [K02158]
* RELA (103679584): transcription factor p65 [K04735]
* IKBKG (103679680): NF-kappa-B essential modulator isoform X1 [K07210]
* MECOM (103680825): histone-lysine N-methyltransferase MECOM isoform X1 [K04462; EC 2.1.1.367]
* GADD45B (103681651): growth arrest and DNA damage-inducible protein GADD45 beta [K04402]
* SHC2 (103681753): SHC-transforming protein 2 isoform X1 [K17447]
* MAP2K2 (103681834): dual specificity mitogen-activated protein kinase kinase 2 [K04369; EC 2.7.12.2]
* TGFBR2 (103682015): TGF-beta receptor type-2 [K04388; EC 2.7.11.30]
* 103682087: tyrosine-protein phosphatase non-receptor type 11-like [K07293; EC 3.1.3.48]
* 121100135: growth arrest and DNA-damage-inducible protein [K04402]

Compounds on the reference map, across all species
Phosphatidylinositol-3,4,5-trisphosphate

Diseases
* Chronic myeloid leukemia (H00004)

Related pathways
* MAPK signaling pathway; Cell cycle; p53 signaling pathway; PI3K-Akt signaling pathway; Apoptosis; TGF-beta signaling pathway; Hematopoietic cell lineage
